Organism: Rubripirellula tenax. Proteins placed by automatic annotation (unreviewed entries).

Member: 3-hydroxyacyl-CoA dehydrogenase (EC 1.1.1.35). Genes: fadJ_2 (Poly51_52230, A0A5C6ECA8), fadJ_1 (Poly51_10910, A0A5C6FIQ0)
  a (3S)-3-hydroxyacyl-CoA + NAD(+) = a 3-oxoacyl-CoA + NADH + H(+) [RHEA:22432]

Pathway: fatty acid beta-oxidation (lipid metabolism) in Rubripirellula tenax.
